A KEGG organism pathway
Organism: Candidatus Chromulinivorax destructor (Prokaryotes > Bacteria > Bacteria incertae sedis > Chromulinivorax)
Genes are placed on KEGG's reference pathway by orthology. The organism may not use every step.
Only part of this genome's gene assignments is listed here.

## Reactions
- UDP-N-acetyl-alpha-D-glucosamine => UDP-N-acetyl-3-(1-carboxyvinyl)-D-glucosamine. Phosphoenolpyruvate + UDP-N-acetyl-alpha-D-glucosamine <=> UDP-N-acetyl-3-(1-carboxyvinyl)-D-glucosamine + Orthophosphate (R00660, EC 2.5.1.7). Catalysed by UDP-N-acetylglucosamine 1-carboxyvinyltransferase: murA (C0J27_02025).
- UDP-N-acetyl-3-(1-carboxyvinyl)-D-glucosamine => UDP-N-acetylmuramate. UDP-N-acetylmuramate + NAD+ <=> UDP-N-acetyl-3-(1-carboxyvinyl)-D-glucosamine + NADH + H+ (R03191, EC 1.3.1.98). Catalysed by UDP-N-acetylmuramate dehydrogenase: murB (C0J27_03895).
- UDP-N-acetylmuramoyl-L-alanine => UDP-N-acetylmuramoyl-L-alanyl-D-glutamate. ATP + UDP-N-acetylmuramoyl-L-alanine + D-Glutamate <=> ADP + Orthophosphate + UDP-N-acetylmuramoyl-L-alanyl-D-glutamate (R02783, EC 6.3.2.9). Catalysed by UDP-N-acetylmuramoylalanine--D-glutamate ligase: murD (C0J27_00580).
- UDPMurNAc(oyl-L-Ala-D-gamma-Glu-L-Lys-D-Ala-D-Ala) + di-trans,poly-cis-Undecaprenyl phosphate => MurAc(oyl-L-Ala-D-gamma-Glu-L-Lys-D-Ala-D-Ala)-diphospho-undecaprenol. UDPMurNAc(oyl-L-Ala-D-gamma-Glu-L-Lys-D-Ala-D-Ala) + di-trans,poly-cis-Undecaprenyl phosphate <=> UMP + MurAc(oyl-L-Ala-D-gamma-Glu-L-Lys-D-Ala-D-Ala)-diphospho-undecaprenol (R05629, EC 2.7.8.13). Catalysed by phospho-N-acetylmuramoyl-pentapeptide-transferase: mraY (C0J27_03840).
- UDP-N-acetylmuramoyl-L-alanyl-D-glutamyl-6-carboxy-L-lysyl-D-alanyl-D-alanine + di-trans,poly-cis-Undecaprenyl phosphate => Undecaprenyl-diphospho-N-acetylmuramoyl-L-alanyl-D-glutamyl-meso-2,6-diaminopimeloyl-D-alanyl-D-alanine. UDP-N-acetylmuramoyl-L-alanyl-D-glutamyl-6-carboxy-L-lysyl-D-alanyl-D-alanine + di-trans,poly-cis-Undecaprenyl phosphate <=> UMP + Undecaprenyl-diphospho-N-acetylmuramoyl-L-alanyl-D-glutamyl-meso-2,6-diaminopimeloyl-D-alanyl-D-alanine (R05630, EC 2.7.8.13). Catalysed by phospho-N-acetylmuramoyl-pentapeptide-transferase: mraY.
- UDP-N-acetyl-3-(1-carboxyvinyl)-D-glucosamine => UDP-N-acetylmuramate. UDP-N-acetylmuramate + NADP+ <=> UDP-N-acetyl-3-(1-carboxyvinyl)-D-glucosamine + NADPH + H+ (R03192, EC 1.3.1.98). Catalysed by UDP-N-acetylmuramate dehydrogenase: murB.
- trans,trans-Farnesyl diphosphate => di-trans,poly-cis-Undecaprenyl diphosphate. trans,trans-Farnesyl diphosphate + 8 Isopentenyl diphosphate <=> di-trans,poly-cis-Undecaprenyl diphosphate + 8 Diphosphate (R06447, EC 2.5.1.31). Catalysed by undecaprenyl diphosphate synthase: uppS (C0J27_02245).

## Other genes on the map
- C0J27_04130: hypothetical protein [K03587; EC 3.4.16.4]
- ftsW (C0J27_00600): peptidoglycan glycosyltransferase [K03588; EC 2.4.99.28]
- mrdA (C0J27_05020): penicillin-binding protein 2 [K05515; EC 3.4.16.4]

This pathway is Peptidoglycan biosynthesis - Candidatus Chromulinivorax destructor.
KEGG pathway cdes00550
Class: Metabolism > Glycan biosynthesis and metabolism

Peptidoglycan is a macromolecule made of long aminosugar strands cross-linked by short peptides. It forms the cell wall in bacteria surrounding the cytoplasmic membrane. The glycan strands are typically comprised of repeating N-acetylglucosamine (GlcNAc) and N-acetylmuramic acid (MurNAc) disaccharides. Each MurNAc is linked to a peptide of three to five amino acid residues. Disaccharide subunits are first assembled on the cytoplasmic side of the bacterial membrane on a polyisoprenoid anchor (lipid I and II). Polymerization of disaccharide subunits by transglycosylases and cross-linking of glycan strands by transpeptidases occur on the other side of the membrane. Bacterial cell wall biosynthesis inhibitors form a major class of antibiotics.
